A KEGG organism pathway
Organism: Clavibacter nebraskensis (Prokaryotes > Bacteria > Actinomycetota > Clavibacter)
Genes are placed on KEGG's reference pathway by orthology. The organism may not use every step.

## Reaction sequence 1
(1) D-Ribulose 5-phosphate + Formaldehyde <=> D-arabino-Hex-3-ulose 6-phosphate (R05338, EC 4.1.2.43). Catalysed by 3-hexulose-6-phosphate synthase: sgaH (CMN_01092).
(2) D-arabino-Hex-3-ulose 6-phosphate <=> D-Fructose 6-phosphate (R05339, EC 5.3.1.27). Catalysed by 6-phospho-3-hexuloisomerase: CMN_01093.
(3) D-Fructose 6-phosphate => D-Fructose 1,6-bisphosphate. ATP + D-Fructose 6-phosphate <=> ADP + D-Fructose 1,6-bisphosphate (R00756, EC 2.7.1.11). Catalysed by ATP-dependent phosphofructokinase / diphosphate-dependent phosphofructokinase: pfkA (CMN_00565).
(4) D-Fructose 1,6-bisphosphate <=> D-Glyceraldehyde 3-phosphate. D-Fructose 1,6-bisphosphate <=> Glycerone phosphate + D-Glyceraldehyde 3-phosphate (R01068, EC 4.1.2.13). Catalysed by fructose-bisphosphate aldolase, class II: fbaA (CMN_02201).

## Reaction sequence 2
(1) 3-Phospho-D-glycerate => 3-Phosphonooxypyruvate. 3-Phospho-D-glycerate + NAD+ <=> 3-Phosphonooxypyruvate + NADH + H+ (R01513, EC 1.1.1.95). Catalysed by D-3-phosphoglycerate dehydrogenase / 2-oxoglutarate reductase: serA (CMN_01066).
(2) 3-Phosphonooxypyruvate => O-Phospho-L-serine. O-Phospho-L-serine + 2-Oxoglutarate <=> 3-Phosphonooxypyruvate + L-Glutamate (R04173, EC 2.6.1.52). Catalysed by phosphoserine aminotransferase: serC (CMN_02421).
(3) O-Phospho-L-serine => L-Serine. O-Phospho-L-serine + H2O <=> L-Serine + Orthophosphate (R00582, EC 3.1.3.3). Catalysed by phosphoserine phosphatase: serB2 (CMN_01700).

## Further reactions
* Glycine => L-Serine. 5,10-Methylenetetrahydrofolate + Glycine + H2O <=> Tetrahydrofolate + L-Serine (R00945, EC 2.1.2.1). Catalysed by glycine hydroxymethyltransferase: glyA (CMN_02479).
* 2-Phospho-D-glycerate <=> Phosphoenolpyruvate. 2-Phospho-D-glycerate <=> Phosphoenolpyruvate + H2O (R00658, EC 4.2.1.11). Catalysed by enolase 1/2/3: eno (CMN_02238).
* Phosphoenolpyruvate => Oxaloacetate. Orthophosphate + Oxaloacetate <=> H2O + Phosphoenolpyruvate + CO2 (R00345, EC 4.1.1.31). Catalysed by phosphoenolpyruvate carboxylase: ppcA (CMN_00341).
* Acetate <=> Acetyl phosphate. ATP + Acetate <=> ADP + Acetyl phosphate (R00315, EC 2.7.2.1). Catalysed by acetate kinase: ackA2 (CMN_00088), ackA1 (CMN_00858).
* Acetyl phosphate <=> Acetyl-CoA. Acetyl-CoA + Orthophosphate <=> CoA + Acetyl phosphate (R00230, EC 2.3.1.8). Catalysed by phosphate acetyltransferase: ptaA (CMN_00857).
* Acetate <=> Acetyl-CoA. ATP + Acetate + CoA <=> AMP + Diphosphate + Acetyl-CoA (R00235, EC 6.2.1.1). Catalysed by acetyl-CoA synthetase: acsA1 (CMN_00884), acsA2 (CMN_01768), CMN_01911.
* D-Fructose 1,6-bisphosphate => D-Fructose 6-phosphate. D-Fructose 1,6-bisphosphate + H2O <=> D-Fructose 6-phosphate + Orthophosphate (R00762, EC 3.1.3.11). Catalysed by fructose-1,6-bisphosphatase II: glpX (CMN_02693).
* L-Serine => 5,10-Methylenetetrahydromethanopterin. L-Serine + 5,6,7,8-Tetrahydromethanopterin <=> 5,10-Methylenetetrahydromethanopterin + Glycine + H2O (R09099, EC 2.1.2.1). Catalysed by glycine hydroxymethyltransferase: glyA.
* 2-Phospho-D-glycerate <=> 3-Phospho-D-glycerate (R01518, EC 5.4.2.11). Catalysed by 2,3-bisphosphoglycerate-dependent phosphoglycerate mutase: gpmA (CMN_02447); 2,3-bisphosphoglycerate-dependent phosphoglycerate mutase: CMN_01691, CMN_02681.

This pathway is Methane metabolism - Clavibacter nebraskensis.
KEGG pathway cmc00680
Class: Metabolism > Energy metabolism

Methane is metabolized principally by methanotrophs and methanogens in the global carbon cycle. Methanotrophs consume methane as the only source of carbon, while methanogens produce methane as a metabolic byproduct. Methylotrophs, which are microorganisms that can obtain energy for growth by oxidizing one-carbon compounds, such as methanol and methane, are situated between methanotrophs and methanogens. Methanogens can obtain energy for growth by converting a limited number of substrates to methane under anaerobic conditions. Three types of methanogenic pathways are known: CO2 to methane, methanol to methane, and acetate to methane. Methanogens use 2-mercaptoethanesulfonate (CoM; coenzyme M) as the terminal methyl carrier in methanogenesis and have four enzymes for CoM biosynthesis. Coenzyme B-Coenzyme M heterodisulfide reductase (Hdr), requiring for the final reaction steps of methanogenic pathway, is divided into two types: cytoplasmic HdrABC in most methanogens and membrane-bound HdrED in Methanosarcina species. In methanotrophs and methyltrophs methane is oxidized to form formaldehyde, which is at the diverging point for further oxidation to CO2 for energy source and assimilation for biosynthesis. There are three pathways that convert formaldehyde to C2 or C3 compounds: serine pathway, ribulose monophosphate pathway, and xylulose monophosphate pathway. The first two pathways are found in prokaryotes and the third is found in yeast. As a special case of methylotrophs, various amines can be used as carbon sources in trimethylamine metabolism.

## Modules complete in this genome
* Serine biosynthesis, glycerate-3P => serine (M00020)
* Formaldehyde assimilation, ribulose monophosphate pathway (M00345)
